One subsystem of EMBL GEMs Bacillus alkalitelluris DSM 16976, a genome-scale metabolic model of Bacillus alkalitelluris DSM 16976: 3 reactions and 5 genes.
The model file names no subsystems; reactions are grouped by the subsystem or pathway that their identifiers have in BiGG, VMH, KEGG or MetaCyc, so a group may be only a fragment of its pathway.

1. Beta-glucosidase, EC 3.2.1.74
   H2O + Cellobiose => 2 D-Glucose  (cytosol)
   Genes: WP_078549531.1 or WP_078550793.1

2. Alpha glucosidase, EC 3.2.1.20
   H2O + Maltose => 2 D-Glucose  (cytosol)
   Genes: WP_078548192.1 or WP_078550056.1

3. Maltose phosphorylase, EC 2.4.1.8
   Maltose + Phosphate => D-Glucose + Beta D Glucose 1 phosphate  (cytosol)
   Genes: WP_078546676.1

Genes: WP_078549531.1, WP_078550793.1, WP_078548192.1, WP_078550056.1, WP_078546676.1

Subsystem: Starch and sucrose metabolism